Organism: Psychrobacter fozii. Proteins placed by automatic annotation (unreviewed entries).

Member: 3-deoxy-8-phosphooctulonate synthase (EC 2.5.1.55). Genes: kdsA (DFP82_10544, A0A2V4V204)
  D-arabinose 5-phosphate + phosphoenolpyruvate + H2O = 3-deoxy-alpha-D-manno-2-octulosonate-8-phosphate + phosphate [RHEA:14053]

Pathway: lipopolysaccharide biosynthesis (bacterial outer membrane biogenesis) in Psychrobacter fozii.
